A KEGG organism pathway
Organism: Vicugna pacos (alpaca) (Eukaryotes > Animals > Mammals > Artiodactyla)
Derived from the reference map by orthology, which does not show that the pathway is active here.

Reaction sequence 1
1. Acetyl-[acyl-carrier protein] + Malonyl-[acyl-carrier protein] => Acetoacetyl-[acp]. Acetyl-[acyl-carrier protein] + Malonyl-[acyl-carrier protein] <=> Acetoacetyl-[acp] + CO2 + Acyl-carrier protein (R04355, EC 2.3.1.179, 2.3.1.85). Catalysed by fatty acid synthase, animal type: FASN (102531336); 3-oxoacyl-[acyl-carrier-protein] synthase II: OXSM (102543056).
2. Acetoacetyl-[acp] <=> (3R)-3-Hydroxybutanoyl-[acyl-carrier protein]. (3R)-3-Hydroxybutanoyl-[acyl-carrier protein] + NADP+ <=> Acetoacetyl-[acp] + NADPH + H+ (R04533, EC 2.3.1.85, 1.1.1.-). Catalysed by fatty acid synthase, animal type: FASN; carbonyl reductase 4 / 3-oxoacyl-[acyl-carrier protein] reductase beta subunit: CBR4 (102537023).
3. (3R)-3-Hydroxybutanoyl-[acyl-carrier protein] <=> But-2-enoyl-[acyl-carrier protein]. (3R)-3-Hydroxybutanoyl-[acyl-carrier protein] <=> But-2-enoyl-[acyl-carrier protein] + H2O (R04428, EC 2.3.1.85, 4.2.1.-). Catalysed by fatty acid synthase, animal type: FASN; 3-hydroxyacyl-thioester dehydratase, animal type: HTD2 (116283967).
4. But-2-enoyl-[acyl-carrier protein] <=> Butyryl-[acp]. Butyryl-[acp] + NADP+ <=> But-2-enoyl-[acyl-carrier protein] + NADPH + H+ (R04430, EC 2.3.1.85, 1.3.1.-). Catalysed by fatty acid synthase, animal type: FASN; mitochondrial enoyl-[acyl-carrier protein] reductase / trans-2-enoyl-CoA reductase: MECR (102530923).
5. Butyryl-[acp] + Malonyl-[acyl-carrier protein] => 3-Oxohexanoyl-[acp]. Butyryl-[acp] + Malonyl-[acyl-carrier protein] <=> 3-Oxohexanoyl-[acp] + CO2 + Acyl-carrier protein (R04952, EC 2.3.1.179, 2.3.1.85). Catalysed by fatty acid synthase, animal type: FASN; 3-oxoacyl-[acyl-carrier-protein] synthase II: OXSM.
6. 3-Oxohexanoyl-[acp] <=> (3R)-3-Hydroxyhexanoyl-[acyl-carrier protein]. (3R)-3-Hydroxyhexanoyl-[acyl-carrier protein] + NADP+ <=> 3-Oxohexanoyl-[acp] + NADPH + H+ (R04953, EC 2.3.1.85, 1.1.1.-). Catalysed by fatty acid synthase, animal type: FASN; carbonyl reductase 4 / 3-oxoacyl-[acyl-carrier protein] reductase beta subunit: CBR4.
7. (3R)-3-Hydroxyhexanoyl-[acyl-carrier protein] <=> trans-Hex-2-enoyl-[acp]. (3R)-3-Hydroxyhexanoyl-[acyl-carrier protein] <=> trans-Hex-2-enoyl-[acp] + H2O (R04954, EC 2.3.1.85, 4.2.1.-). Catalysed by fatty acid synthase, animal type: FASN; 3-hydroxyacyl-thioester dehydratase, animal type: HTD2.
8. trans-Hex-2-enoyl-[acp] <=> Hexanoyl-[acp]. Hexanoyl-[acp] + NADP+ <=> trans-Hex-2-enoyl-[acp] + NADPH + H+ (R04956, EC 2.3.1.85, 1.3.1.-). Catalysed by fatty acid synthase, animal type: FASN; mitochondrial enoyl-[acyl-carrier protein] reductase / trans-2-enoyl-CoA reductase: MECR.
9. Hexanoyl-[acp] + Malonyl-[acyl-carrier protein] => 3-Oxooctanoyl-[acp]. Hexanoyl-[acp] + Malonyl-[acyl-carrier protein] <=> 3-Oxooctanoyl-[acp] + CO2 + Acyl-carrier protein (R04957, EC 2.3.1.179, 2.3.1.85). Catalysed by fatty acid synthase, animal type: FASN; 3-oxoacyl-[acyl-carrier-protein] synthase II: OXSM.
10. 3-Oxooctanoyl-[acp] <=> (3R)-3-Hydroxyoctanoyl-[acyl-carrier protein]. (3R)-3-Hydroxyoctanoyl-[acyl-carrier protein] + NADP+ <=> 3-Oxooctanoyl-[acp] + NADPH + H+ (R04536, EC 2.3.1.85, 1.1.1.-). Catalysed by fatty acid synthase, animal type: FASN; carbonyl reductase 4 / 3-oxoacyl-[acyl-carrier protein] reductase beta subunit: CBR4.
11. (3R)-3-Hydroxyoctanoyl-[acyl-carrier protein] <=> trans-Oct-2-enoyl-[acp]. (3R)-3-Hydroxyoctanoyl-[acyl-carrier protein] <=> trans-Oct-2-enoyl-[acp] + H2O (R04537, EC 2.3.1.85, 4.2.1.-). Catalysed by fatty acid synthase, animal type: FASN; 3-hydroxyacyl-thioester dehydratase, animal type: HTD2.
12. trans-Oct-2-enoyl-[acp] <=> Octanoyl-[acp]. Octanoyl-[acp] + NADP+ <=> trans-Oct-2-enoyl-[acp] + NADPH + H+ (R04959, EC 2.3.1.85, 1.3.1.-). Catalysed by fatty acid synthase, animal type: FASN; mitochondrial enoyl-[acyl-carrier protein] reductase / trans-2-enoyl-CoA reductase: MECR.
13. Octanoyl-[acp] + Malonyl-[acyl-carrier protein] => 3-Oxodecanoyl-[acp]. Octanoyl-[acp] + Malonyl-[acyl-carrier protein] <=> 3-Oxodecanoyl-[acp] + CO2 + Acyl-carrier protein (R04960, EC 2.3.1.179, 2.3.1.85). Catalysed by fatty acid synthase, animal type: FASN; 3-oxoacyl-[acyl-carrier-protein] synthase II: OXSM.
14. 3-Oxodecanoyl-[acp] <=> (3R)-3-Hydroxydecanoyl-[acyl-carrier protein]. (3R)-3-Hydroxydecanoyl-[acyl-carrier protein] + NADP+ <=> 3-Oxodecanoyl-[acp] + NADPH (R04534, EC 2.3.1.85, 1.1.1.-). Catalysed by fatty acid synthase, animal type: FASN; carbonyl reductase 4 / 3-oxoacyl-[acyl-carrier protein] reductase beta subunit: CBR4.
15. (3R)-3-Hydroxydecanoyl-[acyl-carrier protein] <=> trans-Dec-2-enoyl-[acp]. (3R)-3-Hydroxydecanoyl-[acyl-carrier protein] <=> trans-Dec-2-enoyl-[acp] + H2O (R04535, EC 2.3.1.85, 4.2.1.-). Catalysed by fatty acid synthase, animal type: FASN; 3-hydroxyacyl-thioester dehydratase, animal type: HTD2.
16. trans-Dec-2-enoyl-[acp] <=> Decanoyl-[acp]. Decanoyl-[acp] + NADP+ <=> trans-Dec-2-enoyl-[acp] + NADPH + H+ (R04962, EC 2.3.1.85, 1.3.1.-). Catalysed by fatty acid synthase, animal type: FASN; mitochondrial enoyl-[acyl-carrier protein] reductase / trans-2-enoyl-CoA reductase: MECR.
17. Decanoyl-[acp] + Malonyl-[acyl-carrier protein] => 3-Oxododecanoyl-[acp]. Decanoyl-[acp] + Malonyl-[acyl-carrier protein] <=> 3-Oxododecanoyl-[acp] + CO2 + Acyl-carrier protein (R04963, EC 2.3.1.179, 2.3.1.85). Catalysed by fatty acid synthase, animal type: FASN; 3-oxoacyl-[acyl-carrier-protein] synthase II: OXSM.
18. 3-Oxododecanoyl-[acp] <=> (3R)-3-Hydroxydodecanoyl-[acyl-carrier protein]. (3R)-3-Hydroxydodecanoyl-[acyl-carrier protein] + NADP+ <=> 3-Oxododecanoyl-[acp] + NADPH + H+ (R04964, EC 2.3.1.85, 1.1.1.-). Catalysed by fatty acid synthase, animal type: FASN; carbonyl reductase 4 / 3-oxoacyl-[acyl-carrier protein] reductase beta subunit: CBR4.
19. (3R)-3-Hydroxydodecanoyl-[acyl-carrier protein] <=> trans-Dodec-2-enoyl-[acp]. (3R)-3-Hydroxydodecanoyl-[acyl-carrier protein] <=> trans-Dodec-2-enoyl-[acp] + H2O (R04965, EC 2.3.1.85, 4.2.1.-). Catalysed by fatty acid synthase, animal type: FASN; 3-hydroxyacyl-thioester dehydratase, animal type: HTD2.
20. trans-Dodec-2-enoyl-[acp] <=> Dodecanoyl-[acyl-carrier protein]. Dodecanoyl-[acyl-carrier protein] + NADP+ <=> trans-Dodec-2-enoyl-[acp] + NADPH + H+ (R04725, EC 2.3.1.85, 1.3.1.-). Catalysed by fatty acid synthase, animal type: FASN; mitochondrial enoyl-[acyl-carrier protein] reductase / trans-2-enoyl-CoA reductase: MECR.
21. Dodecanoyl-[acyl-carrier protein] + Malonyl-[acyl-carrier protein] => 3-Oxotetradecanoyl-[acp]. Dodecanoyl-[acyl-carrier protein] + Malonyl-[acyl-carrier protein] <=> 3-Oxotetradecanoyl-[acp] + CO2 + Acyl-carrier protein (R04726, EC 2.3.1.179, 2.3.1.85). Catalysed by fatty acid synthase, animal type: FASN; 3-oxoacyl-[acyl-carrier-protein] synthase II: OXSM.
22. 3-Oxotetradecanoyl-[acp] <=> (3R)-3-Hydroxytetradecanoyl-[acyl-carrier protein]. (3R)-3-Hydroxytetradecanoyl-[acyl-carrier protein] + NADP+ <=> 3-Oxotetradecanoyl-[acp] + NADPH + H+ (R04566, EC 2.3.1.85, 1.1.1.-). Catalysed by fatty acid synthase, animal type: FASN; carbonyl reductase 4 / 3-oxoacyl-[acyl-carrier protein] reductase beta subunit: CBR4.
23. (3R)-3-Hydroxytetradecanoyl-[acyl-carrier protein] <=> trans-Tetradec-2-enoyl-[acp]. (3R)-3-Hydroxytetradecanoyl-[acyl-carrier protein] <=> trans-Tetradec-2-enoyl-[acp] + H2O (R04568, EC 2.3.1.85, 4.2.1.-). Catalysed by fatty acid synthase, animal type: FASN; 3-hydroxyacyl-thioester dehydratase, animal type: HTD2.
24. trans-Tetradec-2-enoyl-[acp] <=> Tetradecanoyl-[acp]. Tetradecanoyl-[acp] + NADP+ <=> trans-Tetradec-2-enoyl-[acp] + NADPH + H+ (R04967, EC 2.3.1.85, 1.3.1.-). Catalysed by fatty acid synthase, animal type: FASN; mitochondrial enoyl-[acyl-carrier protein] reductase / trans-2-enoyl-CoA reductase: MECR.
25. Tetradecanoyl-[acp] + Malonyl-[acyl-carrier protein] => 3-Oxohexadecanoyl-[acp]. Tetradecanoyl-[acp] + Malonyl-[acyl-carrier protein] <=> 3-Oxohexadecanoyl-[acp] + CO2 + Acyl-carrier protein (R04968, EC 2.3.1.179, 2.3.1.85). Catalysed by fatty acid synthase, animal type: FASN; 3-oxoacyl-[acyl-carrier-protein] synthase II: OXSM.
26. 3-Oxohexadecanoyl-[acp] <=> (3R)-3-Hydroxypalmitoyl-[acyl-carrier protein]. (3R)-3-Hydroxypalmitoyl-[acyl-carrier protein] + NADP+ <=> 3-Oxohexadecanoyl-[acp] + NADPH + H+ (R04543, EC 2.3.1.85, 1.1.1.-). Catalysed by fatty acid synthase, animal type: FASN; carbonyl reductase 4 / 3-oxoacyl-[acyl-carrier protein] reductase beta subunit: CBR4.
27. (3R)-3-Hydroxypalmitoyl-[acyl-carrier protein] <=> trans-Hexadec-2-enoyl-[acp]. (3R)-3-Hydroxypalmitoyl-[acyl-carrier protein] <=> trans-Hexadec-2-enoyl-[acp] + H2O (R04544, EC 2.3.1.85, 4.2.1.-). Catalysed by fatty acid synthase, animal type: FASN; 3-hydroxyacyl-thioester dehydratase, animal type: HTD2.
28. trans-Hexadec-2-enoyl-[acp] <=> Hexadecanoyl-[acp]. Hexadecanoyl-[acp] + NADP+ <=> trans-Hexadec-2-enoyl-[acp] + NADPH + H+ (R04970, EC 2.3.1.85, 1.3.1.-). Catalysed by fatty acid synthase, animal type: FASN; mitochondrial enoyl-[acyl-carrier protein] reductase / trans-2-enoyl-CoA reductase: MECR.

Reaction sequence 2
1. Acetyl-CoA <=> Malonyl-CoA. ATP + Acetyl-CoA + HCO3- <=> ADP + Orthophosphate + Malonyl-CoA (R00742, EC 6.4.1.2). Catalysed by acetyl-CoA carboxylase / biotin carboxylase 2: ACACB (102524937); acetyl-CoA carboxylase / biotin carboxylase 1: ACACA (107032832).
2. Malonyl-CoA => Malonyl-[acyl-carrier protein]. Malonyl-CoA + Acyl-carrier protein <=> CoA + Malonyl-[acyl-carrier protein] (R01626, EC 2.3.1.39, 2.3.1.85). Catalysed by [acyl-carrier-protein] S-malonyltransferase: MCAT (102535161); fatty acid synthase, animal type: FASN.
3. From the substrate of step 1: Acetyl-CoA => Acetyl-[acyl-carrier protein]. Acetyl-CoA + Acyl-carrier protein <=> CoA + Acetyl-[acyl-carrier protein] (R01624, EC 2.3.1.85). Catalysed by fatty acid synthase, animal type: FASN.
4. Acetyl-[acyl-carrier protein] + Malonyl-[acyl-carrier protein] => Acetoacetyl-[acp]. Reaction R04355 (FASN, OXSM), as in step 1 of reaction sequence 1.

Further reactions
- Hexadecanoic acid => Palmitoyl-CoA. ATP + Hexadecanoic acid + CoA <=> AMP + Palmitoyl-CoA + Diphosphate (R01280, EC 6.2.1.3). Catalysed by long-chain-fatty-acid---CoA ligase: ACSL4 (102525595), ACSL5 (102526602), ACSL3 (102536837), ACSL1 (102541769), ACSL6 (102544080); long-chain-fatty-acid---CoA ligase: ACSBG2 (102527147), ACSBG1 (102539836).
- Acyl-[acyl-carrier protein] + Malonyl-[acyl-carrier protein] => 3-Oxoacyl-[acyl-carrier protein]. Acyl-[acyl-carrier protein] + Malonyl-[acyl-carrier protein] <=> 3-Oxoacyl-[acyl-carrier protein] + CO2 + Acyl-carrier protein (R02768, EC 2.3.1.179). Catalysed by 3-oxoacyl-[acyl-carrier-protein] synthase II: OXSM.
- 3-Oxoacyl-[acyl-carrier protein] <=> (3R)-3-Hydroxyacyl-[acyl-carrier protein]. (3R)-3-Hydroxyacyl-[acyl-carrier protein] + NADP+ <=> 3-Oxoacyl-[acyl-carrier protein] + NADPH + H+ (R02767, EC 1.1.1.-). Catalysed by carbonyl reductase 4 / 3-oxoacyl-[acyl-carrier protein] reductase beta subunit: CBR4.
- (3R)-3-Hydroxyacyl-[acyl-carrier protein] <=> trans-2,3-Dehydroacyl-[acyl-carrier protein]. (3R)-3-Hydroxyacyl-[acyl-carrier protein] <=> trans-2,3-Dehydroacyl-[acyl-carrier protein] + H2O (R10208, EC 4.2.1.-). Catalysed by 3-hydroxyacyl-thioester dehydratase, animal type: HTD2.
- trans-2,3-Dehydroacyl-[acyl-carrier protein] <=> Acyl-[acyl-carrier protein]. Acyl-[acyl-carrier protein] + NADP+ <=> trans-2,3-Dehydroacyl-[acyl-carrier protein] + NADPH + H+ (R01404, EC 1.3.1.-). Catalysed by fatty acid synthase, animal type: FASN; mitochondrial enoyl-[acyl-carrier protein] reductase / trans-2-enoyl-CoA reductase: MECR.
- Hexadecanoyl-[acp] + Malonyl-[acyl-carrier protein] => 3-Oxostearoyl-[acp]. Hexadecanoyl-[acp] + Malonyl-[acyl-carrier protein] <=> 3-Oxostearoyl-[acp] + Acyl-carrier protein + CO2 (R07762, EC 2.3.1.179). Catalysed by 3-oxoacyl-[acyl-carrier-protein] synthase II: OXSM.
- Octanoyl-[acp] => Octanoic acid. Octanoyl-[acp] + H2O <=> Acyl-carrier protein + Octanoic acid (R08157, EC 3.1.2.21). Catalysed by medium-chain acyl-[acyl-carrier-protein] hydrolase: OLAH (102529434).
- Decanoyl-[acp] => Decanoic acid. Decanoyl-[acp] + H2O <=> Acyl-carrier protein + Decanoic acid (R08158, EC 3.1.2.21). Catalysed by medium-chain acyl-[acyl-carrier-protein] hydrolase: OLAH.
- Dodecanoyl-[acyl-carrier protein] => Dodecanoic acid. Dodecanoyl-[acyl-carrier protein] + H2O <=> Acyl-carrier protein + Dodecanoic acid (R04014, EC 3.1.2.21). Catalysed by medium-chain acyl-[acyl-carrier-protein] hydrolase: OLAH.
- Tetradecanoyl-[acp] => Tetradecanoic acid. Tetradecanoyl-[acp] + H2O <=> Acyl-carrier protein + Tetradecanoic acid (R08159, EC 3.1.2.14). Catalysed by fatty acid synthase, animal type: FASN.
- Hexadecanoyl-[acp] => Hexadecanoic acid. Hexadecanoyl-[acp] + H2O <=> Acyl-carrier protein + Hexadecanoic acid (R01706, EC 2.3.1.85). Catalysed by fatty acid synthase, animal type: FASN.
- Malonyl-CoA + Acetyl-CoA => Long-chain fatty acid. Acetyl-CoA + n Malonyl-CoA + 2n NADPH + 2n H+ <=> Long-chain fatty acid + n CO2 + 2n NADP+ + (n+1) CoA + n H2O (R05188, EC 2.3.1.85). Catalysed by fatty acid synthase, animal type: FASN.
- Long-chain fatty acid => Long-chain acyl-CoA. ATP + Long-chain fatty acid + CoA <=> AMP + Diphosphate + Long-chain acyl-CoA (R00390, EC 6.2.1.3). Catalysed by long-chain-fatty-acid---CoA ligase: ACSL4, ACSL5, ACSL3, ACSL1, ACSL6; long-chain-fatty-acid---CoA ligase: ACSBG2, ACSBG1.
- Malonate => Malonyl-CoA. ATP + Malonate + CoA <=> AMP + Diphosphate + Malonyl-CoA (R12300, EC 6.2.1.76, 6.2.1.-). Catalysed by malonyl-CoA/methylmalonyl-CoA synthetase: ACSF3 (102532795).
- Long-chain acyl-[acyl-carrier protein] => Long-chain fatty acid. Long-chain acyl-[acyl-carrier protein] + H2O <=> Acyl-carrier protein + Long-chain fatty acid (R12329, EC 3.1.2.21). Catalysed by medium-chain acyl-[acyl-carrier-protein] hydrolase: OLAH.

Other genes on the map
- HSD17B8 (102531684): estradiol 17-beta-dehydrogenase 8 [K13370; EC 1.1.1.62, 1.1.1.239]

Compounds on the reference map, across all species
Acetyl-CoA; Malonyl-CoA; Palmitoyl-CoA; Acyl-[acyl-carrier protein]; Acyl-carrier protein; Hexadecanoic acid; Malonate; Long-chain fatty acid; 3-Oxoacyl-[acyl-carrier protein]; trans-2,3-Dehydroacyl-[acyl-carrier protein]; (9Z)-Octadecenoic acid; Oleoyl-[acyl-carrier protein]; Malonyl-[acyl-carrier protein]; (3R)-3-Hydroxyacyl-[acyl-carrier protein]; Octadecanoic acid; Decanoic acid; Dodecanoic acid; Long-chain acyl-CoA; Acetyl-[acyl-carrier protein]; Octadecanoyl-[acyl-carrier protein]; cis-Dec-3-enoyl-[acp]; But-2-enoyl-[acyl-carrier protein]; (3R)-3-Hydroxybutanoyl-[acyl-carrier protein]; (3R)-3-Hydroxydecanoyl-[acyl-carrier protein]; (3R)-3-Hydroxyoctanoyl-[acyl-carrier protein]; (3R)-3-Hydroxypalmitoyl-[acyl-carrier protein]; (3R)-3-Hydroxytetradecanoyl-[acyl-carrier protein]; Dodecanoyl-[acyl-carrier protein]; Acetoacetyl-[acp]; Butyryl-[acp]; 3-Oxohexanoyl-[acp]; (3R)-3-Hydroxyhexanoyl-[acyl-carrier protein]; trans-Hex-2-enoyl-[acp]; Hexanoyl-[acp]; 3-Oxooctanoyl-[acp]; trans-Oct-2-enoyl-[acp]; Octanoyl-[acp]; 3-Oxodecanoyl-[acp]; trans-Dec-2-enoyl-[acp]; Decanoyl-[acp]; 3-Oxododecanoyl-[acp]; (3R)-3-Hydroxydodecanoyl-[acyl-carrier protein]; trans-Dodec-2-enoyl-[acp]; 3-Oxotetradecanoyl-[acp]; trans-Tetradec-2-enoyl-[acp]; Tetradecanoyl-[acp]; 3-Oxohexadecanoyl-[acp]; trans-Hexadec-2-enoyl-[acp]; Hexadecanoyl-[acp]; Octanoic acid; Tetradecanoic acid; (9Z)-Hexadecenoic acid; 3-Oxostearoyl-[acp]; (3R)-3-Hydroxyoctadecanoyl-[acyl-carrier protein]; (2E)-Octadecenoyl-[acp]; Hexadecenoyl-[acyl-carrier protein]; Long-chain acyl-[acyl-carrier protein]; n-7 Unsaturated acyl-[acyl-carrier protein]

Name of this pathway: Fatty acid biosynthesis - Vicugna pacos (alpaca)
KEGG pathway vpc00061
Class: Metabolism > Lipid metabolism

Modules complete in this genome
- beta-Oxidation, acyl-CoA synthesis (M00086)
- Fatty acid biosynthesis, initiation (M00082)
- Fatty acid biosynthesis, elongation (M00083)
- Fatty acid biosynthesis in mitochondria, animals (M00873)

Related pathways
- Citrate cycle (TCA cycle); Fatty acid elongation; Fatty acid degradation; beta-Alanine metabolism; Glycerolipid metabolism; Glycerophospholipid metabolism; Pyruvate metabolism; Lipoic acid metabolism
